XMP biosynthesis via de novo pathway in Sesamum indicum

Class: Purine metabolism. Proteins placed by automatic annotation (unreviewed entries).

Sub-pathway: XMP from IMP
Step 1 of 1: IMP dehydrogenase (EC 1.1.1.205). Genes: LOC105175112 (A0A6I9UCQ4)
  IMP + NAD(+) + H2O = XMP + NADH + H(+) [RHEA:11708]
